One subsystem of 2741495.3 (emmamglass/ProbioticsAndWomensHealth), a genome-scale metabolic model of Sphingomonas hominis: 5 reactions and 11 genes.
The model file names no subsystems; reactions are grouped by the subsystem or pathway that their identifiers have in BiGG, VMH, KEGG or MetaCyc, so a group may be only a fragment of its pathway.
The model names genes by KEGG entries, such as barc:AOA65_0707. These are probably homologs, not this organism's own genes.

1. Ctp:1L-Myo-Inositol 1-Phosphate Cytidylyltransferase, EC 2.7.7.74
   CTP + Inositol 3-phosphate <-> 5'-O-{[({[(1R,2S,3R,4R,5S,6S)-2,3,4,5,6-pentahydroxycyclohexyl]oxy}phosphinato)oxy]phosphinato}cytidine + PPi  (cytosol)
   Genes: barc:AOA65_0707 or sphs:ETR14_18250

2. D-Chiro-Inositol:Nad+ Oxidoreductase, EC 1.1.1.18, 1.1.1.369
   (+)-chiro-inositol + NAD <-> (2R,3R,4S,5S,6R)-2,3,4,5,6-pentahydroxycyclohexanone + NADH + H+  (cytosol)
   Genes: rop:ROP_05130 or spha:D3Y57_02810 or salj:SMD11_4429

3. 1D-myo-Inositol 1-phosphate phosphohydrolase, EC 3.1.3.25
   Inositol 1-phosphate + H2O -> Phosphate + L-Inositol  (cytosol)
   Genes: spau:DRN02_009630 or rle:RL2621 or snj:A7E77_08285 or sphf:DM480_15765 or hne:HNE_1365

4. 1D-myo-Inositol 4-phosphate phosphohydrolase, EC 3.1.3.25
   Inositol 4-phosphate + H2O -> Phosphate + L-Inositol  (cytosol)
   Genes: spau:DRN02_009630 or rle:RL2621 or snj:A7E77_08285 or sphf:DM480_15765 or hne:HNE_1365

5. scyllo-inositol:NADP+ oxidoreductase, EC 1.1.1.-, 1.1.1.371
   scyllo-Inositol + NADP <-> NADPH + H+ + 2-Inosose  (cytosol)
   Genes: mhos:CXR34_16145

Subsystem: Inositol phosphate metabolism